AMP biosynthesis via salvage pathway in Alishewanella agri BL06

Class: Purine metabolism. Proteins placed by automatic annotation (unreviewed entries).

Sub-pathway: AMP from ADP
Step 1 of 1: adenylate kinase (EC 2.7.4.3). Genes: adk (AGRI_06680, I8U774)
  AMP + ATP = 2 ADP [RHEA:12973]

Sub-pathway: AMP from adenine
Step 1 of 1: adenine phosphoribosyltransferase (EC 2.4.2.7). Genes: apt (AGRI_06710, I9P2J5)
  AMP + diphosphate = 5-phospho-alpha-D-ribose 1-diphosphate + adenine [RHEA:16609]
